mevalonate pathway I

Organism: Zea mays Ky21
Source: MaizeGDB_E2P2_Ky21 E2P2 pathway table (computationally predicted pathway/genome database)

Identifier: PWY-922
Synonyms: isoprenoid pathway; MVA pathway; isopentenyl diphosphate biosynthesis; dimethylallyl diphosphate biosynthesis
Pathway class: Mevalonate Pathways
Linked pathways: 3-methylbut-3-en-1-yl diphosphate -> geranyl diphosphate biosynthesis; acetyl-CoA -> pyruvate decarboxylation to acetyl CoA; prenyl diphosphate -> trans, trans-farnesyl diphosphate biosynthesis; (2E,6E)-farnesyl diphosphate -> superpathway of ergosterol biosynthesis I
Evidence in the reference record: computational

Summary (from the reference record of this pathway):
General Information: The biosynthesis of 3-methylbut-3-en-1-yl diphosphate (IPP) occurs via two distinct routes: the mevalonate pathway I (MVA pathway, this pathway) and the methylerythritol phosphate pathway I (MEP pathway). In the former, IPP is synthesized from the condensation of three acetyl-CoA molecules; General background: The biosynthesis of isopentenyl pyrophosphate (IPP) occurs via two distinct routes: the mevalonate pathway (MVA pathway, this pathway) and the methylerythritol phosphate pathway I (MEP pathway) [PMID 10584331]. In the former, IPP is synthesized from the condensation of three acetyl-CoA molecules; in contrast the MEP pathway occurs via the condensation of pyruvate and D-glyceraldehyde 3-phosphate. For many years, the MVA pathway was considered to be the sole source of IPP in all living organisms, however, several inconsistencies led to the discovery of the MEP pathway in bacteria and plants. In the latter the MVA pathway is located in the cytosol whilst the MEP pathway is found in plastids [PMID 12735695]. In eukaryotic cells, the mevalonate pathway leads to phytosterol biosynthesis (plants), superpathway of ergosterol biosynthesis I and dolichols via the formation of farnesyl diphosphate (FPP). IPP from this pathway is also used to synthesize cytosolic geranylgeranyl diphosphate (GGPP) which is used (along with FPP) for the prenylation of proteins. In plants, the mevalonate pathway is also a source of isoprene units for the biosynthesis of a variety of terpenoids (cytokinins, brassinosteroids, sesquiterpenes, polyprenoids). However, the MVA pathway appears not to function independently from the MEP pathway but rather interacts through metabolic cross-talk [PMID 12736259]. About the pathway: This pathway described as mevalonat pathway displays the enzymatic steps that lead to mevalonate and the further conversion towards dimethylallyl pyrophosphate (DMPP) one of the crucial intermediates that give rise to several terpenoid and plant hormone pathways. Most of the enzymes characterized in Arabidopsis thaliana from this pathway have been demonstrated to be fully functional, largely through functional complementation of bacterial and yeast mutant strains. The first enzyme of the pathway, i.e. acetoacetyl (AcAc)-CoA thiolase (AACT; EC 2.3.1.9) that catalyzes the condensation of two acetyl-CoA to form acetoacetyl-CoA has not yet been identified in Arabidopsis. The following enzyme hydroxymethylglutaryl-CoA synthase (HMGS) catalyzes the formation of the thermodynamically favourable aldol condensation of one molecule of AcAc-CoA with acetyl-CoA to form one molecule of S-HMG-CoA [PMID 8566777]. The proposal that the conversion from acetyl-CoA to hydroxymethylglutaryl-CoA comprising two enzymatic steps is carried out by a single enzyme [PMID 1685759] [PMID 8123686] was not confirmed as the yeast mutant deficient in acetoacetyl-CoA thiolase could not be functionally complemented. The isolation and characterization of hydroxymethylglutaryl-CoA synthase from Brassica juncea indicates that those conversions are conducted by two independent proteins [PMID 15233626]. The last enzymatic step to form mevalonate is accomplished by hydroxymethylglutaryl-CoA (HMG-CoA) reductase, which are encoded in Arabidopsis by two genes HMG1 and HMG2 from which HMG1 forms two isoforms, HMGR1S and HMGR1L [PMID 10333388]. The enzyme is located within the Endoplasmatic Reticulum (ER) but has also been found within new and so far unidentified vesicular structures in the cytoplasm and within the vacuole of differentiated cotyledon cells [PMID 15618432]. The remaining steps towards DMPP comprise two phosphorylation steps to convert mevalonate to mevalonate-5-diphosphate [PMID 7958957] [PMID 10794536]. Following the ATP-dependent decarboxylation of mevalonate-5-diphosphate to generate isopentenyl-pyrophosphate (IPP) [PMID 10344201] the final enzyme of the pathway, isopentenyl-diphosphate delta-isomerase encoded by two genes (IPP1, IPP2) forms dimethylallyl pyrophosphate (DMPP) [PMID 9484444].

Reactions in order:
1. 2 acetyl-CoA <=> acetoacetyl-CoA + coenzyme A (EC 2.3.1.16, 2.3.1.9; ACETYL-COA-ACETYLTRANSFER-RXN)
   enzyme: acetyl-CoA C-acyltransferase, encoded by Zm00031ab181980, Zm00031ab231470, Zm00031ab240390, Zm00031ab247330, Zm00031ab269830, Zm00031ab455420
2. acetoacetyl-CoA + H2O + acetyl-CoA => H+ + coenzyme A + (S)-3-hydroxy-3-methylglutaryl-CoA (EC 2.3.3.10; HYDROXYMETHYLGLUTARYL-COA-SYNTHASE-RXN)
   enzyme: hydroxymethylglutaryl-CoA synthase, encoded by Zm00031ab001420, Zm00031ab107250, Zm00031ab202820, Zm00031ab332060, Zm00031ab420490
3. 2 H+ + 2 NADPH + (S)-3-hydroxy-3-methylglutaryl-CoA <=> 2 NADP+ + coenzyme A + (R)-mevalonate (EC 1.1.1.34; 1.1.1.34-RXN)
   enzyme: hydroxymethylglutaryl-CoA reductase (NADPH), encoded by Zm00031ab029390, Zm00031ab029400, Zm00031ab106150, Zm00031ab132450, Zm00031ab190690, Zm00031ab196130, Zm00031ab207710, Zm00031ab263310, Zm00031ab330240, Zm00031ab354330
4. (R)-mevalonate + ATP <=> H+ + (R)-5-phosphomevalonate + ADP (EC 2.7.1.36; MEVALONATE-KINASE-RXN)
   enzyme: mevalonate kinase, encoded by Zm00031ab217770, Zm00031ab217980, Zm00031ab236620
5. (R)-5-phosphomevalonate + ATP <=> (R)-mevalonate diphosphate + ADP (EC 2.7.4.2; PHOSPHOMEVALONATE-KINASE-RXN)
   enzyme: phosphomevalonate kinase, encoded by Zm00031ab011280, Zm00031ab414370
6. (R)-mevalonate diphosphate + ATP => phosphate + CO2 + 3-methylbut-3-en-1-yl diphosphate + ADP (EC 4.1.1.33; DIPHOSPHOMEVALONTE-DECARBOXYLASE-RXN)
   enzyme: diphosphomevalonate decarboxylase, encoded by Zm00031ab059040, Zm00031ab268600
7. 3-methylbut-3-en-1-yl diphosphate <=> prenyl diphosphate (EC 5.3.3.2; IPPISOM-RXN)
   enzyme: isopentenyl-diphosphate Delta-isomerase, encoded by Zm00031ab200150, Zm00031ab299240, Zm00031ab336920, Zm00031ab363600

Genes (32): Zm00031ab181980, Zm00031ab231470, Zm00031ab240390, Zm00031ab247330, Zm00031ab269830, Zm00031ab455420, Zm00031ab001420, Zm00031ab107250, Zm00031ab202820, Zm00031ab332060, Zm00031ab420490, Zm00031ab029390, Zm00031ab029400, Zm00031ab106150, Zm00031ab132450, Zm00031ab190690, Zm00031ab196130, Zm00031ab207710, Zm00031ab263310, Zm00031ab330240, Zm00031ab354330, Zm00031ab217770, Zm00031ab217980, Zm00031ab236620, Zm00031ab011280, Zm00031ab414370, Zm00031ab059040, Zm00031ab268600, Zm00031ab200150, Zm00031ab299240, Zm00031ab336920, Zm00031ab363600
